Tyrosine metabolism in Bacillus velezensis L H15
Subsystem of AGORA2 Bacillus velezensis L H15, a genome-scale metabolic model of Bacillus velezensis L H15, version 2.01. It holds 5 reactions and 10 genes.

1. 3-Hydroxyphenylacetate,NADH:oxygen oxidoreductase (3-hydroxylating), EC 1.14.13.3
   3-Hydroxyphenylacetate + H+ + NADH + O2 → (3,4-dihydroxyphenyl)acetate + H2O + NAD+  (cytosol)
   Genes: Bacillus_velezensis_L_H15__.RAST.CDS.205
   MetaNetX MNXR15304

2. 4-hydroxyphenylacetate,nadh[c]:oxygen oxidoreductase (3-hydroxylating), EC 1.14.13.3
   4-hydroxyphenylacetate + H+ + NADH + O2 → (3,4-dihydroxyphenyl)acetate + H2O + NAD+  (cytosol)
   Genes: Bacillus_velezensis_L_H15__.RAST.CDS.205
   MetaNetX MNXR72011

3. prephenate dehydrogenase, EC 1.3.1.12
   NAD+ + Prephenate → 3-(4-hydroxyphenyl)pyruvate + CO2 + NADH  (cytosol)
   Genes: Bacillus_velezensis_L_H15__.RAST.CDS.2168
   MetaNetX MNXR4402

4. Tyrosine Transaminase, EC 2.6.1.1, 2.6.1.5, 2.6.1.57, 2.6.1.9
   2-Oxoglutarate + L-tyrosine ⇌ 3-(4-hydroxyphenyl)pyruvate + L-glutamate  (cytosol)
   Genes: (Bacillus_velezensis_L_H15__.RAST.CDS.318 or Bacillus_velezensis_L_H15__.RAST.CDS.3244 or Bacillus_velezensis_L_H15__.RAST.CDS.496 or Bacillus_velezensis_L_H15__.RAST.CDS.520 or Bacillus_velezensis_L_H15__.RAST.CDS.2143 or Bacillus_velezensis_L_H15__.RAST.CDS.2938) or Bacillus_velezensis_L_H15__.RAST.CDS.908 or (Bacillus_velezensis_L_H15__.RAST.CDS.2169 and Bacillus_velezensis_L_H15__.RAST.CDS.2169)
   KEGG R00734; MetaNetX MNXR105000

5. PrephenateNADP+ oxidoreductase(decarboxylating), EC 1.3.1.13
   NADP+ + Prephenate → 3-(4-hydroxyphenyl)pyruvate + CO2 + NADPH  (cytosol)
   Genes: Bacillus_velezensis_L_H15__.RAST.CDS.2168
   MetaNetX MNXR4403